Lipid metabolism > sphingolipid metabolism > sphingosine-1-phosphate lyase
Ostreococcus lucimarinus, MapMan bin assignment (Mercator4 X4, Ensembl Plants 39)

Identifier: 5.4.15
Parent bin: Lipid metabolism > sphingolipid metabolism

Genes assigned to this bin (1):
- SgpL (Sphingosine-1-phosphate lyase)
